Organism: Dyella solisilvae. Proteins placed by automatic annotation (unreviewed entries).

Member: alpha,alpha-trehalose-phosphate synthase (UDP-forming) (EC 2.4.1.15). Genes: otsA (DVT68_05990, A0A370KCI7)
  D-glucose 6-phosphate + UDP-alpha-D-glucose = alpha,alpha-trehalose 6-phosphate + UDP + H(+) [RHEA:18889]
Member: trehalose-phosphatase (EC 3.1.3.12). Genes: otsB (DVT68_05980, A0A370KCG7)
  alpha,alpha-trehalose 6-phosphate + H2O = alpha,alpha-trehalose + phosphate [RHEA:23420]

Pathway: trehalose biosynthesis (glycan biosynthesis) in Dyella solisilvae.
